Organism: Gordonia insulae. Proteins placed by automatic annotation (unreviewed entries).

Sub-pathway: 1-deoxy-D-xylulose 5-phosphate from D-glyceraldehyde 3-phosphate and pyruvate
Step 1 of 1: 1-deoxy-D-xylulose-5-phosphate synthase (EC 2.2.1.7). Genes: dxs (D7316_00781, A0A3G8JGC2)
  D-glyceraldehyde 3-phosphate + pyruvate + H(+) = 1-deoxy-D-xylulose 5-phosphate + CO2 [RHEA:12605]

Pathway: 1-deoxy-D-xylulose 5-phosphate biosynthesis (metabolic intermediate biosynthesis) in Gordonia insulae.
